Pathway: Coronavirus disease - COVID-19 - Panthera pardus (leopard)
KEGG pathway ppad05171
Organism: Panthera pardus (leopard) (Eukaryotes > Animals > Mammals > Carnivora)
Derived from the reference map by orthology, which does not show that the pathway is active here.
Class: Human Diseases > Infectious disease: viral

Coronavirus disease of 2019 (COVID-19) is a highly contagious respiratory infection that is caused by the severe acute respiratory syndrome coronavirus 2 (SARS-CoV-2). SARS-CoV-2 infects alveolar epithelial cells [mainly alveolar epithelial type 2 (AEC2) cells] through the angiotensin-converting enzyme 2 (ACE2) receptor. Upon the occupancy of ACE2 by SARS-CoV-2, the increased serum level of free Angiotensin II (Ang II) due to a reduction of ACE2-mediated degradation promotes activation of the NF-kappa B pathway via Ang II type 1 receptor (AT1R), followed by  interleukin-6 (IL-6) production. SARS-CoV-2 also activates the innate immune system; macrophage stimulation triggers the overproduction of pro-inflammatory cytokines, including IL-6, and the "cytokine storm", which results in systemic inflammatory response syndrome and multiple organ failure. The combined effects of complement activation, dysregulated neutrophilia, endothelial injury, and hypercoagulability appear to be intertwined to drive the severe features of COVID-19.

Interactions and regulation (reference wiring, genes placed by orthology)
Angiotensin II activates AGTR1.
ACE2 has lost its interaction with Angiotensin (1-7).
Angiotensin (1-7) has lost its interaction with MAS1.
CYBB activates Superoxide/Hydrogen peroxide.
Superoxide/Hydrogen peroxide activates NFKB1/RELA.
NFKB1/RELA induces expression of TNF, IL6, IL1B, IL12A/IL12B, 109257540 [MMP3], MMP1/109257509 [MMP1], 109251929 [CCL2] and CXCL8.
TNF activates TNFRSF1A.
TNFRSF1A indirectly activates NFKBIA/NFKBIB/109269589 [NFKBIB].
HBEGF activates EGFR.
ADAM17 activates TNF, HBEGF and IL6R.
RNA has lost its interaction with the complex of RPS2 group (RPS2, RPS3, RPS3A, RPS4X, RPS5, RPS6, RPS7, RPS8, RPS9, RPS10, RPS11, RPS12, RPS13, RPS14, RPS15, RPS15A, RPS16, RPS17, RPS18, RPS19, RPS20, RPS23, RPS24, RPS25, RPS26, RPS27L, RPS27A, RPS28, RPS29, FAU, RPSA, 109250634 [RP-S4e], 109259479 [RP-S11e], 109265444 [RP-S11e], 109264103 [RP-S12e], 109250403 [RP-S15Ae], 109256849 [RP-S15Ae], 109249189 [RP-S17e], 109264273 [RP-S17e], 109274349 [RP-S20e], 109245143 [RP-S21e], 109253308 [RP-S24e], 109268818 [RP-S24e], 109246467 [RP-S27e], 109250297 [RP-S27e], 109257563 [RP-S27e], 109257779 [RP-S27e], 109258666 [RP-S27e], 109259026 [RP-S27e], 109264234 [RP-S27e], 109268167 [RP-S27e], 109270201 [RP-S27e], 109278849 [RP-S27e], 109255456 [RP-S27Ae], 109266526 [RP-S29e]) + RPL3 group (RPL3, RPL3L, RPL4, RPL5, RPL6, RPL7, RPL7A, RPL8, RPL9, RPL10, RPL10L, RPL10A, RPL11, RPL12, RPL13, RPL13A, RPL14, RPL15, RPL17, RPL18, RPL18A, RPL19, RPL21, RPL22, RPL22L1, RPL23, RPL23A, RSL24D1, RPL24, RPL26, RPL26L1, RPL27, RPL27A, RPL28, RPL29, RPL30, RPL31, RPL32, RPL34, RPL35, RPL35A, RPL36, RPL37, RPL37A, RPL38, RPL39, UBA52, RPL36A, RPL36AL, RPLP0, RPLP1, RPLP2, 109278131 [RP-L3e], 109274784 [RP-L5e], 109277649 [RP-L6e], 109270258 [RP-L7Ae], 109248423 [RP-L10e], 109251237 [RP-L10e], 109254794 [RP-L10e], 109267057 [RP-L10e], 109277398 [RP-L12e], 109266631 [RP-L17e], 109261726 [RP-L24e], 109250436 [RP-L26e], 109248111 [RP-L28e], 109262030 [RP-L29e], 109255835 [RP-L30e], 109271018 [RP-L30e], 109271019 [RP-L30e], 109271133 [RP-L30e], 109271826 [RP-L30e], 109275595 [RP-L30e], 109268248 [RP-L31e], 109277402 [RP-L31e], 109269961 [RP-L32e], 109263291 [RP-L35e], 109246387 [RP-L35Ae], 109278452 [RP-L37e], 109265612 [RP-L37Ae], 109265810 [RP-L37Ae], 109269787 [RP-L37Ae], 109247993 [RP-L39e], 109253778 [RP-L39e], 109271871 [RP-L39e], 109277372 [RP-L39e], 109248369 [RP-L44e], 109275564 [RP-L44e], 109276537 [RP-L44e], 109266632 [RP-LP1], 109269827 [RP-LP1]).
IL6 activates IL6R.
IL6R activates IL6ST.
IL6ST activates JAK1.
JAK1 activates STAT3.
STAT3 activates NFKB1/RELA.
IL6 activates the complex of IL6R + IL6ST.
The complex of IL6R + IL6ST activates JAK1.
SYK activates PIK3CB group (PIK3CB, PIK3CD, PIK3CA, PIK3R2, PIK3R3, PIK3R1) and PLCG1/PLCG2.
PLCG1/PLCG2 activates Diacylglycerol.
Diacylglycerol activates PRKCA/PRKCB/PRKCG.
TLR2/TLR4 activates MYD88.
MYD88 activates IRAK1/IRAK4.
IRAK1/IRAK4 activates TRAF6.
TRAF6 activates the complex of MAP3K7 + TAB2.
TLR7/TLR8 activates IRAK1/IRAK4.
TLR3 activates TRAF3.
TRAF3 activates the complex of IKBKE + TBK1.
The complex of IKBKE + TBK1 activates IRF3 by phosphorylation.
IRF3 induces expression of 109247112 [IFNA] group (109247112 [IFNA], 109247120 [IFNA], 109247123 [IFNA], 109261306 [IFNA], 109261307 [IFNA]) and IFNB1.
MAP3K7 indirectly activates MAPK8/MAPK10/MAPK9.
MAP3K7 activates CHUK group (CHUK, IKBKB, IKBKG, 109261721 [IKBKG]) by phosphorylation.
MAPK8/MAPK10/MAPK9 activates JUN/FOS by phosphorylation.
CHUK group phosphorylates NFKBIB/NFKBIA/109269589 [NFKBIB].
NFKB1/RELA induces expression of NLRP3.
ISG15 binds IFIH1.
IFIH1 activates MAVS.
MAVS activates TRAF3.
RIGI activates MAVS.
ISG15 binds IRF3.
CGAS activates Cyclic GMP-AMP.
Cyclic GMP-AMP activates STING1.
STING1 binds TBK1.
TBK1 activates IRF3.
IFNAR1/IFNAR2 binds JAK1/TYK2.
JAK1/TYK2 activates STAT1 and STAT2 by phosphorylation.
STAT2 binds IRF9.
IRF9 induces expression of ADAR, OAS1/OAS3, 109249666 [MX]/109249807 [MX] and EIF2AK2.
STAT1 binds IRF9.
C1QA group (C1QA, C1QB, C1QC, C1R, C1S) activates C2 and 109260502 [C4].
CFB activates C3/109261022 [C3].
C3/109261022 [C3] activates C3AR1.
109269880 [C5]/109269885 [C5] activates C6 group (C6, C7, C8A, C8B, C8G, C9, 109269880 [C5], 109269885 [C5]) and C5AR1.
C5AR1 indirectly activates SELP and VWF.
C7 group (C6, C7, C8A, C8B, C8G, C9) activates C6 group.
MBL2 activates MASP1/MASP2.
MASP1/MASP2 activates MASP1 and F2.
MASP1 activates CFD.
CFD activates C3/109261022 [C3].
F2 activates F13A1/F13B.

Genes
F2 (109245108): prothrombin [K01313; EC 3.4.21.5]
109245143: 40S ribosomal protein S21-like [K02971]
MAS1 (109245393): proto-oncogene Mas [K04303]
RPL13 (109245527): 60S ribosomal protein L13 [K02873]
PLCG2 (109245637): 1-phosphatidylinositol 4,5-bisphosphate phosphodiesterase gamma-2 [K05859; EC 3.1.4.11]
RPL26 (109245888): 60S ribosomal protein L26 [K02898]
RPL9 (109246160): 60S ribosomal protein L9 [K02940]
IL6ST (109246341): interleukin-6 receptor subunit beta isoform X1 [K05060]
109246387: 60S ribosomal protein L35a [K02917]
109246467: 40S ribosomal protein S27-like [K02978]
FAU (109246712): ubiquitin-like protein fubi and ribosomal protein S30 isoform X1 [K02983]
RELA (109246747): transcription factor p65 isoform X1 [K04735]
RPS6 (109247060): 40S ribosomal protein S6 isoform X1 [K02991]
109247112: interferon alpha [K05414]
109247120: interferon alpha [K05414]
109247123: interferon alpha [K05414]
IFNB1 (109247124): interferon beta [K05415]
NFKB1 (109247385): nuclear factor NF-kappa-B p105 subunit isoform X1 [K02580]
RPL23 (109247402): 60S ribosomal protein L23 [K02894]
RPL19 (109247408): 60S ribosomal protein L19 [K02885]
CSF3 (109247436): granulocyte colony-stimulating factor [K05423]
RPL18A (109247591): 60S ribosomal protein L18a [K02882]
PIK3R2 (109247606): phosphatidylinositol 3-kinase regulatory subunit beta [K02649]
UBA52 (109247632): ubiquitin-60S ribosomal protein L40 [K02927]
RPL34 (109247856): 60S ribosomal protein L34 [K02915]
RPL29 (109247887): 60S ribosomal protein L29-like [K02905]
109247993: 60S ribosomal protein L39-like [K02924]
CYBB (109248000): cytochrome b-245 heavy chain isoform X1 [K21421; EC 1.-.-.-]
109248111: 60S ribosomal protein L28-like [K02903]
CGAS (109248226): cyclic GMP-AMP synthase isoform X1 [K17834; EC 2.7.7.86]
TLR7 (109248292): toll-like receptor 7 isoform X1 [K05404]
TLR8 (109248293): toll-like receptor 8 [K10170]
ACE2 (109248320): angiotensin-converting enzyme 2 isoform X1 [K09708; EC 3.4.17.23]
109248369: 60S ribosomal protein L36a-like [K02929]
109248423: 60S ribosomal protein L10-like [K02866]
MYD88 (109248749): myeloid differentiation primary response protein MyD88 isoform X1 [K04729]
RPSA (109248779): 40S ribosomal protein SA isoform X1 [K02998]
RPL14 (109248795): 60S ribosomal protein L14 [K02875]
IL2 (109248906): interleukin-2 [K05429]
IRAK4 (109248991): interleukin-1 receptor-associated kinase 4 [K04733; EC 2.7.11.1]
109249189: 40S ribosomal protein S17-like [K02962]
F13A1 (109249435): coagulation factor XIII A chain isoform X1 [K03917; EC 2.3.2.13]
109249666: interferon-induced GTP-binding protein Mx [K14754]
IFNAR2 (109249711): interferon alpha/beta receptor 2 isoform X1 [K05131]
IFNAR1 (109249714): interferon alpha/beta receptor 1 [K05130]
109249807: interferon-induced GTP-binding protein Mx [K14754]
TMPRSS2 (109249809): transmembrane protease serine 2 [K09633; EC 3.4.21.122]
RPS12 (109249913): 40S ribosomal protein S12 [K02951]
RPL12 (109250132): 60S ribosomal protein L12 [K02870]
RPL35 (109250178): 60S ribosomal protein L35 [K02918]
109250297: 40S ribosomal protein S27-like [K02978]
RPS20 (109250300): 40S ribosomal protein S20 [K02969]
109250403: 40S ribosomal protein S15a [K02957]
109250436: 60S ribosomal protein L26-like [K02898]
109250634: 40S ribosomal protein S4-like [K02987]
RPL39 (109250761): 60S ribosomal protein L39 [K02924]
CSF2 (109250814): granulocyte-macrophage colony-stimulating factor [K05427]
TLR3 (109250994): toll-like receptor 3 [K05401]
109251237: 60S ribosomal protein L10-like [K02866]
RPL15 (109251404): 60S ribosomal protein L15 [K02877]
RPL23A (109251843): 60S ribosomal protein L23a [K02893]
109251929: C-C motif chemokine 2 [K14624]
RIGI (109252056): probable ATP-dependent RNA helicase DDX58 isoform X1 [K12646; EC 5.6.2.6]
SELP (109252059): P-selectin isoform X1 [K06496]
RPS27A (109252147): ubiquitin-40S ribosomal protein S27a [K02977]
STING1 (109252151): stimulator of interferon genes protein [K12654]
HBEGF (109252164): proheparin-binding EGF-like growth factor [K08523]
TAB2 (109252493): TGF-beta-activated kinase 1 and MAP3K7-binding protein 2 [K04404]
IRF3 (109253050): interferon regulatory factor 3 isoform X1 [K05411]
RPS11 (109253058): 40S ribosomal protein S11 [K02949]
RPL13A (109253060): 60S ribosomal protein L13a [K02872]
RPL18 (109253127): 60S ribosomal protein L18 [K02883]
C5AR1 (109253169): C5a anaphylatoxin chemotactic receptor 1 [K04010]
109253308: 40S ribosomal protein S24-like [K02974]
NFKBIA (109253320): NF-kappa-B inhibitor alpha [K04734]
109253778: 60S ribosomal protein L39-like [K02924]
FOS (109253856): proto-oncogene c-Fos [K04379]
TYK2 (109254113): non-receptor tyrosine-protein kinase TYK2 isoform X1 [K11219; EC 2.7.10.2]
RPS28 (109254216): 40S ribosomal protein S28 [K02979]
109254794: 60S ribosomal protein L10-like [K02866]
RPS8 (109254817): 40S ribosomal protein S8 [K02995]
IRF9 (109254992): interferon regulatory factor 9 isoform X1 [K04693]
109255456: ubiquitin-40S ribosomal protein S27a-like [K02977]
PRKCB (109255537): protein kinase C beta type isoform X1 [K19662; EC 2.7.11.13]
F13B (109255650): coagulation factor XIII B chain isoform X1 [K03906]
109255835: 60S ribosomal protein L30-like [K02908]
RPL36 (109255931): 60S ribosomal protein L36 [K02920]
IL6R (109256188): interleukin-6 receptor subunit alpha [K05055]
ADAR (109256299): double-stranded RNA-specific adenosine deaminase isoform X1 [K12968; EC 3.5.4.37]
RPS16 (109256583): 40S ribosomal protein S16 [K02960]
NFKBIB (109256623): NF-kappa-B inhibitor beta isoform X1 [K02581]
109256849: 40S ribosomal protein S15a-like [K02957]
RPL32 (109257489): 60S ribosomal protein L32 [K02912]
109257509: matrix metalloproteinase-1 (interstitial collagenase) [K01388; EC 3.4.24.7]
MMP1 (109257536): matrix metalloproteinase-1 (interstitial collagenase) [K01388; EC 3.4.24.7]
109257540: matrix metalloproteinase-3 (stromelysin 1, progelatinase) [K01394; EC 3.4.24.17]
109257563: 40S ribosomal protein S27-like [K02978]
IL12B (109257574): interleukin-12 subunit beta isoform X1 [K05425]
IKBKE (109257640): inhibitor of nuclear factor kappa-B kinase subunit epsilon isoform X1 [K07211; EC 2.7.11.10]
RPS15 (109257698): 40S ribosomal protein S15 [K02958]
CFD (109257710): LOW QUALITY PROTEIN: complement factor D [K01334; EC 3.4.21.46]
109257779: 40S ribosomal protein S27-like [K02978]
RPS19 (109258017): 40S ribosomal protein S19 isoform X1 [K02966]
RPL7A (109258258): 60S ribosomal protein L7a [K02936]
RPL8 (109258324): 60S ribosomal protein L8 [K02938]
RPL27 (109258515): 60S ribosomal protein L27 [K02901]
STAT3 (109258518): signal transducer and activator of transcription 3 isoform X1 [K04692]
109258666: 40S ribosomal protein S27-like [K02978]
C8G (109258782): complement component C8 gamma chain isoform X1 [K03999]
RPL36A (109258842): 60S ribosomal protein L36a [K02929]
109259026: 40S ribosomal protein S27-like [K02978]
RPS9 (109259259): 40S ribosomal protein S9 [K02997]
PRKCG (109259277): protein kinase C gamma type isoform X1 [K19663; EC 2.7.11.13]
109259479: 40S ribosomal protein S11-like [K02949]
MAPK1 (109259699): mitogen-activated protein kinase 1 [K04371; EC 2.7.11.24]
RPLP2 (109259790): 60S acidic ribosomal protein P2 isoform X1 [K02943]
IRAK1 (109259848): LOW QUALITY PROTEIN: interleukin-1 receptor-associated kinase 1 [K04730; EC 2.7.11.1]
PIK3CB (109259912): phosphatidylinositol 4,5-bisphosphate 3-kinase catalytic subunit beta isoform [K00922; EC 2.7.1.153]
RPL28 (109259929): 60S ribosomal protein L28 [K02903]
RPL5 (109259962): 60S ribosomal protein L5 isoform X1 [K02932]
NLRP3 (109260338): NACHT, LRR and PYD domains-containing protein 3 isoform X1 [K12800]
RPS5 (109260447): 40S ribosomal protein S5 [K02989]
109260502: complement component 4 [K03989]
C2 (109260505): complement C2 isoform X1 [K01332; EC 3.4.21.43]
CFB (109260506): complement factor B [K01335; EC 3.4.21.47]
TNF (109260532): tumor necrosis factor [K03156]
RPS4X (109260685): 40S ribosomal protein S4, X isoform [K02987]
AGTR1 (109260696): type-1 angiotensin II receptor [K04166]
C3 (109261021): complement C3 isoform X1 [K03990]
109261022: complement C3-like [K03990]
IKBKG (109261148): NF-kappa-B essential modulator [K07210]
RPL10 (109261154): 60S ribosomal protein L10 isoform X1 [K02866]
109261306: interferon alpha [K05414]
109261307: interferon alpha [K05414]
MAPK3 (109261343): mitogen-activated protein kinase 3 [K04371; EC 2.7.11.24]
109261721: NF-kappa-B essential modulator-like [K07210]
109261726: 60S ribosomal protein L24-like [K02896]
109262030: 60S ribosomal protein L29 [K02905]
IL12A (109262066): interleukin-12 subunit alpha isoform X1 [K05406]
IKBKB (109262264): inhibitor of nuclear factor kappa-B kinase subunit beta isoform X1 [K07209; EC 2.7.11.10]
FGG (109262499): fibrinogen gamma chain isoform X1 [K03905]
FGA (109262500): fibrinogen alpha chain [K03903]
FGB (109262501): fibrinogen beta chain [K03904]
TLR2 (109262509): toll-like receptor 2 [K10159]
RPS3A (109262536): 40S ribosomal protein S3a [K02984]
RPLP1 (109262773): 60S acidic ribosomal protein P1 [K02942]
RPL4 (109262815): 60S ribosomal protein L4 isoform X1 [K02930]
RPS27L (109262885): 40S ribosomal protein S27-like [K02978]
RSL24D1 (109262958): probable ribosome biogenesis protein RLP24 [K02896]
109263291: 60S ribosomal protein L35-like [K02918]
RPS7 (109263409): 40S ribosomal protein S7 [K02993]
MAP3K7 (109263420): mitogen-activated protein kinase kinase kinase 7 isoform X1 [K04427; EC 2.7.11.25]
IL6 (109263814): interleukin-6 isoform X1 [K05405]
109264103: 40S ribosomal protein S12 [K02951]
109264234: 40S ribosomal protein S27-like [K02978]
109264273: 40S ribosomal protein S17-like [K02962]
RPS24 (109264462): 40S ribosomal protein S24 isoform X1 [K02974]
MBL2 (109264485): mannose-binding protein C [K03991]
IL1B (109264508): interleukin-1 beta [K04519]
MAPK8 (109264550): mitogen-activated protein kinase 8 isoform X1 [K04440; EC 2.7.11.24]
RPL37A (109265096): 60S ribosomal protein L37a [K02921]
MAPK11 (109265257): LOW QUALITY PROTEIN: mitogen-activated protein kinase 11 [K04441; EC 2.7.11.24]
109265444: 40S ribosomal protein S11-like [K02949]
RPL3 (109265582): 60S ribosomal protein L3 isoform X1 [K02925]
109265612: 60S ribosomal protein L37a-like [K02921]
MAPK12 (109265767): mitogen-activated protein kinase 12 isoform X1 [K04441; EC 2.7.11.24]
109265810: putative 60S ribosomal protein L37a [K02921]
EIF2AK2 (109265829): interferon-induced, double-stranded RNA-activated protein kinase isoform X1 [K16195; EC 2.7.11.1]
RPL21 (109266135): 60S ribosomal protein L21 [K02889]
RPL24 (109266331): 60S ribosomal protein L24 [K02896]
RPL35A (109266525): 60S ribosomal protein L35a [K02917]
109266526: 40S ribosomal protein S29-like [K02980]
109266631: 60S ribosomal protein L17-like [K02880]
109266632: 60S acidic ribosomal protein P1-like [K02942]
JAK1 (109266731): tyrosine-protein kinase JAK1 [K11217; EC 2.7.10.2]
JUN (109266785): transcription factor AP-1 [K04448]
C8A (109266793): complement component C8 alpha chain [K03997]
C8B (109266794): complement component C8 beta chain isoform X1 [K03998]
PIK3R3 (109266953): phosphatidylinositol 3-kinase regulatory subunit gamma [K02649]
109267057: 60S ribosomal protein L10-like [K02866]
RPS3 (109267210): 40S ribosomal protein S3 [K02985]
RPL26L1 (109267513): 60S ribosomal protein L26-like 1 [K02898]
EGFR (109267979): epidermal growth factor receptor isoform X1 [K04361; EC 2.7.10.1]
109268167: LOW QUALITY PROTEIN: 40S ribosomal protein S27-like [K02978]
RPL31 (109268190): 60S ribosomal protein L31 isoform X1 [K02910]
109268248: 60S ribosomal protein L31-like [K02910]
RPL36AL (109268518): 60S ribosomal protein L36a-like [K02929]
RPS29 (109268521): 40S ribosomal protein S29 [K02980]
RPL10L (109268527): 60S ribosomal protein L10-like [K02866]
ADAM17 (109268814): disintegrin and metalloproteinase domain-containing protein 17 isoform X1 [K06059; EC 3.4.24.86]
109268818: 40S ribosomal protein S24-like isoform X1 [K02974]
RPL7 (109269349): 60S ribosomal protein L7 [K02937]
109269589: NF-kappa-B inhibitor beta [K02581]
109269787: LOW QUALITY PROTEIN: 60S ribosomal protein L37a-like [K02921]
109269827: 60S acidic ribosomal protein P1-like [K02942]
109269880: complement component 5 [K03994]
109269885: complement component 5 [K03994]
TLR4 (109269905): toll-like receptor 4 isoform X1 [K10160]
109269961: 60S ribosomal protein L32-like [K02912]
109270201: 40S ribosomal protein S27-like [K02978]
109270258: 60S ribosomal protein L7a-like [K02936]
RPS26 (109270314): 40S ribosomal protein S26 [K02976]
STAT2 (109270329): signal transducer and activator of transcription 2 isoform X1 [K11221]
TBK1 (109270431): serine/threonine-protein kinase TBK1 isoform X1 [K05410; EC 2.7.11.10]
109271018: 60S ribosomal protein L30-like [K02908]
109271019: 60S ribosomal protein L30-like [K02908]
RPL27A (109271107): 60S ribosomal protein L27a [K02900]
109271133: 60S ribosomal protein L30-like [K02908]
RPS13 (109271197): 40S ribosomal protein S13 [K02953]
RPS18 (109271437): 40S ribosomal protein S18 isoform X1 [K02964]
RPS10 (109271476): 40S ribosomal protein S10 [K02947]
RPL10A (109271501): 60S ribosomal protein L10a [K02865]
MAPK14 (109271512): mitogen-activated protein kinase 14 isoform X1 [K04441; EC 2.7.11.24]
MAPK13 (109271515): mitogen-activated protein kinase 13 isoform X1 [K04441; EC 2.7.11.24]
109271826: 60S ribosomal protein L30-like [K02908]
109271871: LOW QUALITY PROTEIN: 60S ribosomal protein L39-like [K02924]
IFIH1 (109272005): interferon-induced helicase C domain-containing protein 1 isoform X1 [K12647; EC 5.6.2.6]
PLCG1 (109272437): 1-phosphatidylinositol 4,5-bisphosphate phosphodiesterase gamma-1 isoform X1 [K01116; EC 3.1.4.11]
CHUK (109272766): inhibitor of nuclear factor kappa-B kinase subunit alpha isoform X1 [K04467; EC 2.7.11.10]
RPS17 (109273506): 40S ribosomal protein S17 [K02962]
ISG15 (109273903): ubiquitin-like protein ISG15 [K12159]
RPL22 (109274015): 60S ribosomal protein L22 [K02891]
PIK3CD (109274075): phosphatidylinositol 4,5-bisphosphate 3-kinase catalytic subunit delta isoform isoform X1 [K00922; EC 2.7.1.153]
MASP2 (109274100): mannan-binding lectin serine protease 2 isoform X1 [K03993; EC 3.4.21.104]
C1QA (109274281): complement C1q subcomponent subunit A [K03986]
C1QC (109274282): complement C1q subcomponent subunit C [K03988]
C1QB (109274283): complement C1q subcomponent subunit B [K03987]
RPL11 (109274300): 60S ribosomal protein L11 [K02868]
109274349: 40S ribosomal protein S20-like [K02969]
TRAF3 (109274594): TNF receptor-associated factor 3 [K03174]
STAT1 (109274693): signal transducer and activator of transcription 1-alpha/beta [K11220]
MAVS (109274754): mitochondrial antiviral-signaling protein isoform X1 [K12648]
109274784: 60S ribosomal protein L5 [K02932]
RPS23 (109274909): 40S ribosomal protein S23 [K02973]
PIK3R1 (109275060): phosphatidylinositol 3-kinase regulatory subunit alpha isoform X1 [K02649]
RPL22L1 (109275123): 60S ribosomal protein L22-like 1 isoform X1 [K02891]
PIK3CA (109275159): phosphatidylinositol 4,5-bisphosphate 3-kinase catalytic subunit alpha isoform [K00922; EC 2.7.1.153]
MASP1 (109275285): mannan-binding lectin serine protease 1 isoform X1 [K03992; EC 3.4.21.-]
SYK (109275517): tyrosine-protein kinase SYK isoform X1 [K05855; EC 2.7.10.2]
109275564: 60S ribosomal protein L36a-like [K02929]
109275595: 60S ribosomal protein L30-like [K02908]
RPL17 (109275729): 60S ribosomal protein L17 [K02880]
C9 (109275834): complement component C9 [K04000]
RPL37 (109275844): 60S ribosomal protein L37 [K02922]
C7 (109275846): complement component C7 isoform X1 [K03996]
C6 (109275850): complement component C6 [K03995]
RPS14 (109275960): 40S ribosomal protein S14 [K02955]
C3AR1 (109276067): C3a anaphylatoxin chemotactic receptor [K04009]
C1R (109276088): complement C1r subcomponent isoform X1 [K01330; EC 3.4.21.41]
C1S (109276089): complement C1s subcomponent [K01331; EC 3.4.21.42]
TNFRSF1A (109276143): tumor necrosis factor receptor superfamily member 1A [K03158]
VWF (109276146): von Willebrand factor [K03900]
NRP1 (109276303): neuropilin-1 isoform X1 [K06724]
MAPK10 (109276314): mitogen-activated protein kinase 10 isoform X1 [K04440; EC 2.7.11.24]
109276537: 60S ribosomal protein L36a-like [K02929]
PRKCA (109277056): protein kinase C alpha type isoform X1 [K02677; EC 2.7.11.13]
109277113: peptidyl-dipeptidase A [K01283; EC 3.4.15.1]
109277114: peptidyl-dipeptidase A [K01283; EC 3.4.15.1]
RPL38 (109277151): 60S ribosomal protein L38 [K02923]
109277372: 60S ribosomal protein L39-like [K02924]
109277398: LOW QUALITY PROTEIN: 60S ribosomal protein L12-like [K02870]
109277402: 60S ribosomal protein L31-like [K02910]
CXCL10 (109277489): C-X-C motif chemokine 10 [K12671]
RPLP0 (109277544): 60S acidic ribosomal protein P0 [K02941]
OAS1 (109277626): 2'-5'-oligoadenylate synthase 1 [K14216; EC 2.7.7.84]
RPL6 (109277631): 60S ribosomal protein L6 [K02934]
109277649: 60S ribosomal protein L6-like [K02934]
CXCL8 (109277765): interleukin-8 [K10030]
OAS3 (109277795): LOW QUALITY PROTEIN: 2'-5'-oligoadenylate synthase 3 [K14216; EC 2.7.7.84]
RPL30 (109278039): 60S ribosomal protein L30 [K02908]
109278131: 60S ribosomal protein L3-like [K02925]
RPL3L (109278132): 60S ribosomal protein L3-like [K02925]
RPS2 (109278133): 40S ribosomal protein S2 [K02981]
RPS15A (109278391): 40S ribosomal protein S15a isoform X1 [K02957]
109278452: 60S ribosomal protein L37-like [K02922]
RPS25 (109278545): 40S ribosomal protein S25 [K02975]
109278849: 40S ribosomal protein S27-like [K02978]
MAPK9 (109278973): mitogen-activated protein kinase 9 isoform X1 [K04440; EC 2.7.11.24]
TRAF6 (109279193): TNF receptor-associated factor 6 [K03175; EC 2.3.2.27]

Compounds on the reference map, across all species
Hydrogen peroxide; RNA; Diacylglycerol; Fibrin; Nitric oxide; Superoxide; Angiotensin I; Angiotensin II; Angiotensin (1-7); Cyclic GMP-AMP

Diseases
COVID-19 (H02398)

Related pathways
mRNA surveillance pathway; Endocytosis; Vascular smooth muscle contraction; Complement and coagulation cascades; Platelet activation; Neutrophil extracellular trap formation; Renin-angiotensin system; Toll-like receptor signaling pathway; NOD-like receptor signaling pathway; RIG-I-like receptor signaling pathway; Cytosolic DNA-sensing pathway; JAK-STAT signaling pathway; Natural killer cell mediated cytotoxicity; Fc gamma R-mediated phagocytosis; TNF signaling pathway; Leukocyte transendothelial migration
